A KEGG organism pathway
Organism: Calliphora vicina (urban bluebottle blowfly) (Eukaryotes > Animals > Insects > Diptera)
Genes are placed on KEGG's reference pathway by orthology. The organism may not use every step.
Only part of this genome's gene assignments is listed here.

[Genes]
  Dhfr (135949534): dihydrofolate reductase [K00287; EC 1.5.1.3]
  pug (135957210): methylenetetrahydrofolate dehydrogenase (NADP+) / methenyltetrahydrofolate cyclohydrolase / formyltetrahydrofolate synthetase [K00288; EC 1.5.1.5, 3.5.4.9, 6.3.4.3]
  Ts (135956826): thymidylate synthase [K00560; EC 2.1.1.45]
  Shmt (135959119): glycine hydroxymethyltransferase [K00600; EC 2.1.2.1]
  Fpgs1 (135957014): folylpolyglutamate synthase [K01930; EC 6.3.2.17]
  Mthfs (135962468): 5-formyltetrahydrofolate cyclo-ligase [K01934; EC 6.3.3.2]
  MRP (135951076): ATP-binding cassette, subfamily C (CFTR/MRP), member 1 [K05665; EC 7.6.2.3]
  Mrp5 (135962763): probable multidrug resistance-associated protein lethal(2)03659 [K05673]
  E23 (135949836): ATP-binding cassette, subfamily G (WHITE), member 2 [K05681]
  135960630: MFS transporter, PCFT/HCP family, solute carrier family 46 (folate transporter), member 1 [K14613]

The pathway described above: Folate transport and metabolism - Calliphora vicina (urban bluebottle blowfly)
KEGG pathway cvj04981
Class: Organismal Systems > Digestive system
